A KEGG organism pathway
Organism: Rhizobium sullae (Prokaryotes > Bacteria > Alphaproteobacteria > Rhizobium)
Genes are placed on KEGG's reference pathway by orthology. The organism may not use every step.

Genes
- N2599_00905: D-alanine--D-alanine ligase [K01921; EC 6.3.2.4]
- N2599_05355: D-alanine--D-alanine ligase [K01921; EC 6.3.2.4]
- N2599_36960: D-alanine--D-alanine ligase [K01921; EC 6.3.2.4]
- alr (N2599_04445): alanine racemase [K01775; EC 5.1.1.1]
- alr (N2599_29620): alanine racemase [K01775; EC 5.1.1.1]
- N2599_05310: UDP-N-acetylmuramoylalanyl-D-glutamyl-2,6-diaminopimelate--D-alanyl-D-alanine ligase [K01929; EC 6.3.2.10]
- mraY (N2599_05315): phospho-N-acetylmuramoyl-pentapeptide-transferase [K01000; EC 2.7.8.13]
- murG (N2599_05330): undecaprenyldiphospho-muramoylpentapeptide beta-N-acetylglucosaminyltransferase [K02563; EC 2.4.1.227]

This pathway is Vancomycin resistance - Rhizobium sullae.
KEGG pathway rsul01502
Class: Human Diseases > Drug resistance: antimicrobial
